inosine-5'-phosphate biosynthesis I

Organism: Dokdonia sp. MED134
Source: GCF_000152925Cyc (gene list; steps from MetaCyc) (computationally predicted pathway/genome database)

Identifier: PWY-6123
Synonyms: IMP biosynthesis I
Pathway class: Inosine-5'-phosphate Biosynthesis
Part of: superpathway of purine nucleotides de novo biosynthesis II
Linked pathways: 5-amino-1-(5-phospho-β-D-ribosyl)imidazole -> 5-Aminoimidazole Ribonucleotide Biosynthesis; L-aspartate -> L-aspartate biosynthesis
Expected taxonomic range: Bacteria
Key reactions: 5-(carboxyamino)imidazole ribonucleotide synthase; N5-carboxyaminoimidazole ribonucleotide mutase; AICAR transformylase

Summary (from the reference record of this pathway):
De novo biosynthesis of purines starts with the synthesis of IMP, which can be converted to all other purines.

In bacteria and archaea IMP is synthesized from 5-amino-1-(5-phospho-β-D-ribosyl)imidazole in 6 steps, while in eukarya the first two steps are replaced by a single reaction (see inosine-5'-phosphate biosynthesis II).

The first 4 steps of the bacterial pathway are catalyzed by individual enzymes, and the last two steps are catalyzed by a single multifunctional enzyme, AICAR transformylase / IMP cyclohydrolase, which is encoded by the purH gene.

In archaea the last two steps are catalyzes by two different enzymes (see inosine-5'-phosphate biosynthesis III).

Genetic studies indicate that in bacterial systems the majority of de novo purine biosynthetic genes are unlinked, but may act as a single unit of regulation controlled by the `purR' repressor protein.

Steps:
1. 5-amino-1-(5-phospho-β-D-ribosyl)imidazole + ATP + hydrogen carbonate => 2 H+ + N5-carboxyaminoimidazole ribonucleotide + ADP + phosphate (EC 6.3.4.18; RXN0-742)
2. N5-carboxyaminoimidazole ribonucleotide => 5-amino-1-(5-phospho-D-ribosyl)imidazole-4-carboxylate (EC 5.4.99.18; RXN0-743)
3. ATP + 5-amino-1-(5-phospho-D-ribosyl)imidazole-4-carboxylate + L-aspartate => H+ + ADP + phosphate + 5'-phosphoribosyl-4-(N-succinocarboxamide)-5-aminoimidazole (EC 6.3.2.6; SAICARSYN-RXN)
4. 5'-phosphoribosyl-4-(N-succinocarboxamide)-5-aminoimidazole => fumarate + 5-amino-1-(5-phospho-D-ribosyl)imidazole-4-carboxamide (EC 4.3.2.2; AICARSYN-RXN)
5. an N10-formyltetrahydrofolate + 5-amino-1-(5-phospho-D-ribosyl)imidazole-4-carboxamide => a tetrahydrofolate + 5-formamido-1-(5-phospho-D-ribosyl)-imidazole-4-carboxamide (EC 2.1.2.3; AICARTRANSFORM-RXN)
6. 5-formamido-1-(5-phospho-D-ribosyl)-imidazole-4-carboxamide => IMP + H2O (EC 3.5.4.10; IMPCYCLOHYDROLASE-RXN)

Genes (5): MED134_RS04825, MED134_RS02805, MED134_RS06225, MED134_RS12010, MED134_RS12015
